# Vancomycin resistance - Aeromonas simiae
KEGG pathway asim01502
Organism: Aeromonas simiae (Prokaryotes > Bacteria > other Gammaproteobacteria > Aeromonas)
Derived from the reference map by orthology, which does not show that the pathway is active here.
Class: Human Diseases > Drug resistance: antimicrobial

[Genes]
* FE240_07935: D-alanine--D-alanine ligase [K01921; EC 6.3.2.4]
* alr (FE240_09230): alanine racemase [K01775; EC 5.1.1.1]
* alr (FE240_13580): alanine racemase [K01775; EC 5.1.1.1]
* murF (FE240_14240): UDP-N-acetylmuramoyl-tripeptide--D-alanyl-D-alanine ligase [K01929; EC 6.3.2.10]
* mraY (FE240_14235): phospho-N-acetylmuramoyl-pentapeptide-transferase [K01000; EC 2.7.8.13]
* murG (FE240_14220): undecaprenyldiphospho-muramoylpentapeptide beta-N-acetylglucosaminyltransferase [K02563; EC 2.4.1.227]
